A KEGG organism pathway
Organism: Thermococcus onnurineus (Prokaryotes > Archaea > Methanobacteriota > Thermococcus)
Projected from a reference pathway through KEGG orthologs, so not all of it need apply to this organism.

## Reaction sequence 1
1. 3-Phospho-D-glycerate => 3-Phosphonooxypyruvate. 3-Phospho-D-glycerate + NAD+ <=> 3-Phosphonooxypyruvate + NADH + H+ (R01513, EC 1.1.1.95). Catalysed by D-3-phosphoglycerate dehydrogenase / 2-oxoglutarate reductase: TON_1463.
2. 3-Phosphonooxypyruvate => O-Phospho-L-serine. O-Phospho-L-serine + 2-Oxoglutarate <=> 3-Phosphonooxypyruvate + L-Glutamate (R04173, EC 2.6.1.52). Catalysed by phosphoserine transaminase: TON_0061.
3. O-Phospho-L-serine => L-Serine. O-Phospho-L-serine + H2O <=> L-Serine + Orthophosphate (R00582, EC 3.1.3.3). Catalysed by phosphoserine phosphatase: TON_1175, TON_1161.

## Further reactions
  Glycine => L-Serine. 5,10-Methylenetetrahydrofolate + Glycine + H2O <=> Tetrahydrofolate + L-Serine (R00945, EC 2.1.2.1). Catalysed by glycine hydroxymethyltransferase: TON_0821.
  D-Glycerate => 2-Phospho-D-glycerate. D-Glycerate + ATP <=> 2-Phospho-D-glycerate + ADP (R08572, EC 2.7.1.165). Catalysed by glycerate 2-kinase: TON_1228.
  2-Phospho-D-glycerate <=> Phosphoenolpyruvate. 2-Phospho-D-glycerate <=> Phosphoenolpyruvate + H2O (R00658, EC 4.2.1.11). Catalysed by enolase 1/2/3: TON_0111, TON_1613.
  Coenzyme M 7-mercaptoheptanoylthreonine-phosphate heterodisulfide => Coenzyme B + Coenzyme M. Coenzyme B + Coenzyme M + 2 Reduced ferredoxin + 2 CO2 + 2 H+ <=> Coenzyme M 7-mercaptoheptanoylthreonine-phosphate heterodisulfide + 2 Oxidized ferredoxin + 2 Formate (R11944, EC 1.8.98.6). Catalysed by formate dehydrogenase (coenzyme F420) alpha subunit: TON_0539, TON_1563.
  L-Tyrosine => Tyramine. L-Tyrosine <=> Tyramine + CO2 (R00736, EC 4.1.1.25). Catalysed by tyrosine decarboxylase / aspartate 1-decarboxylase: TON_1710.
  Glycerone phosphate <=> D-Fructose 1,6-bisphosphate. D-Fructose 1,6-bisphosphate <=> Glycerone phosphate + D-Glyceraldehyde 3-phosphate (R01068, EC 4.1.2.13). Catalysed by fructose 1,6-bisphosphate aldolase/phosphatase: TON_1497; fructose-bisphosphate aldolase, class I: TON_0903.
  D-Fructose 1,6-bisphosphate => D-Fructose 6-phosphate. D-Fructose 1,6-bisphosphate + H2O <=> D-Fructose 6-phosphate + Orthophosphate (R00762, EC 3.1.3.11). Catalysed by fructose 1,6-bisphosphate aldolase/phosphatase: TON_1497.
  D-Ribulose 5-phosphate + Formaldehyde <=> D-arabino-Hex-3-ulose 6-phosphate (R05338, EC 4.1.2.43). Catalysed by 3-hexulose-6-phosphate synthase / 6-phospho-3-hexuloisomerase: TON_0336.
  D-arabino-Hex-3-ulose 6-phosphate <=> D-Fructose 6-phosphate (R05339, EC 5.3.1.27). Catalysed by 3-hexulose-6-phosphate synthase / 6-phospho-3-hexuloisomerase: TON_0336.
  CO2 <=> CO. CO + H2O + 2 Oxidized ferredoxin <=> CO2 + 2 Reduced ferredoxin + 2 H+ (R07157, EC 1.2.7.4). Catalysed by anaerobic carbon-monoxide dehydrogenase iron sulfur subunit: TON_1017; anaerobic carbon-monoxide dehydrogenase catalytic subunit: TON_1018.
  L-Serine => 5,10-Methylenetetrahydromethanopterin. L-Serine + 5,6,7,8-Tetrahydromethanopterin <=> 5,10-Methylenetetrahydromethanopterin + Glycine + H2O (R09099, EC 2.1.2.1). Catalysed by glycine hydroxymethyltransferase: TON_0821.
  2-Phospho-D-glycerate <=> 3-Phospho-D-glycerate (R01518, EC 5.4.2.12). Catalysed by 2,3-bisphosphoglycerate-independent phosphoglycerate mutase: TON_0442.
  Formate => CO2. Formate + NAD+ <=> H+ + CO2 + NADH (R00519, EC 1.17.1.9). Catalysed by formate dehydrogenase iron-sulfur subunit: TON_0280, TON_1564, TON_0540.
  Formate => CO2. Formate + Coenzyme F420 <=> CO2 + Reduced coenzyme F420 (R10797, EC 1.17.98.3). Catalysed by formate dehydrogenase (coenzyme F420) alpha subunit: TON_0539, TON_1563.
  Acetyl-CoA => Pyruvate. 2 Reduced ferredoxin + Acetyl-CoA + CO2 + 2 H+ <=> 2 Oxidized ferredoxin + Pyruvate + CoA (R01196, EC 1.2.7.1). Catalysed by pyruvate ferredoxin oxidoreductase alpha subunit: TON_1481; pyruvate ferredoxin oxidoreductase beta subunit: TON_1482; pyruvate ferredoxin oxidoreductase delta subunit: TON_1480; 2-oxoisovalerate/pyruvate ferredoxin oxidoreductase gamma subunit: TON_1476.
  Pyruvate => Phosphoenolpyruvate. ATP + Pyruvate + H2O <=> AMP + Phosphoenolpyruvate + Orthophosphate (R00199, EC 2.7.9.2). Catalysed by pyruvate, water dikinase: TON_0311.
  Coenzyme F420 => Reduced coenzyme F420. Coenzyme F420 + Hydrogen <=> Reduced coenzyme F420 (R03025, EC 1.12.98.1). Catalysed by coenzyme F420 hydrogenase subunit alpha: TON_1559; coenzyme F420 hydrogenase subunit beta: TON_1561; coenzyme F420 hydrogenase subunit gamma: TON_1560.
  D-Fructose 6-phosphate => D-Fructose 1,6-bisphosphate. ADP + D-Fructose 6-phosphate <=> AMP + D-Fructose 1,6-bisphosphate (R05805, EC 2.7.1.146). Catalysed by ADP-dependent phosphofructokinase/glucokinase: TON_1012, TON_0246.

This pathway is Methane metabolism - Thermococcus onnurineus.
KEGG pathway ton00680
Class: Metabolism > Energy metabolism

## Modules complete in this genome
  Serine biosynthesis, glycerate-3P => serine (M00020)
